Protoporphyrin-IX biosynthesis in Zygosaccharomyces rouxii

Class: Porphyrin-containing compound metabolism. Proteins placed by automatic annotation (unreviewed entries).

Sub-pathway: 5-aminolevulinate from glycine
Step 1 of 1: 5-aminolevulinate synthase (EC 2.3.1.37). Genes: ZYRO0A10032g (C5DQA9)
  succinyl-CoA + glycine + H(+) = 5-aminolevulinate + CO2 + CoA [RHEA:12921]

Sub-pathway: coproporphyrinogen-III from 5-aminolevulinate
Step 1 of 4: porphobilinogen synthase (EC 4.2.1.24). Genes: ZYRO0G07106g (C5DZT6)
  2 5-aminolevulinate = porphobilinogen + 2 H2O + H(+) [RHEA:24064]
Step 4 of 4: uroporphyrinogen decarboxylase (EC 4.1.1.37). Genes: ZYRO0G12518g (C5E0G5)
  uroporphyrinogen III + 4 H(+) = coproporphyrinogen III + 4 CO2 [RHEA:19865]
  uroporphyrinogen I + 4 H(+) = coproporphyrinogen I + 4 CO2 [RHEA:31239]

Sub-pathway: protoporphyrin-IX from protoporphyrinogen-IX
Step 1 of 1: protoporphyrinogen oxidase (EC 1.3.3.4). Genes: ZYRO0D15202g (C5DWI8)
  protoporphyrinogen IX + 3 O2 = protoporphyrin IX + 3 H2O2 [RHEA:25576]

Not placed at a step:
Other members. Genes: ZYRO0A06138g (C5DPU3), ZYRO0A10098g (C5DQB2), ZYRO0C13552g (C5DU34)
